# Photosynthesis > calvin cycle > glyceraldehyde 3-phosphate dehydrogenase

Organism: Zea mays
Source: MapMan bin assignment (PLAZA 5.0)

Genes assigned to this bin (4):
LOC103642790, LOC109943118, LOC542290, Zm00001eb424110

Identifier: 1.2.3
Parent bin: Photosynthesis > calvin cycle
